Taurine biosynthesis in Rhinopomastus cyanomelas

Class: Organosulfur biosynthesis. Proteins placed by automatic annotation (unreviewed entries).

Sub-pathway: hypotaurine from L-cysteine
Step 1 of 2: cysteine dioxygenase (EC 1.13.11.20). Genes: Cdo1 (RHICYA_R07346, A0A7L1P1S5)
  L-cysteine + O2 = 3-sulfino-L-alanine + H(+) [RHEA:20441]
